1,4-dihydroxy-2-naphthoate biosynthesis in Chryseobacterium soldanellicola

Class: Quinol/quinone metabolism. Proteins placed by automatic annotation (unreviewed entries).

Sub-pathway: 1,4-dihydroxy-2-naphthoate from chorismate
Step 2 of 7: 2-succinyl-5-enolpyruvyl-6-hydroxy-3-cyclohexene-1-carboxylic-acid synthase (EC 2.2.1.9). Genes: menD (SAMN05421664_1719, A0A1H1B4S4)
  isochorismate + 2-oxoglutarate + H(+) = 5-enolpyruvoyl-6-hydroxy-2-succinyl-cyclohex-3-ene-1-carboxylate + CO2 [RHEA:25593]
Step 6 of 7: 1,4-dihydroxy-2-naphthoyl-CoA synthase (EC 4.1.3.36). Genes: menB (SAMN05421664_3479, A0A1H1G6C6)
  2-succinylbenzoyl-CoA + H(+) = 1,4-dihydroxy-2-naphthoyl-CoA + H2O [RHEA:26562]
